Organism: Arabidopsis thaliana
Source: MapMan bin assignment (PLAZA 5.0)

Membrane factor (1):
- AT3G28430 (CLEC16A-like protein)

ECHIDNA-YIP complex (5):
- AT1G09330 (golgi apparatus membrane protein-like protein ECHIDNA protein)
- AT5G27490 (Integral membrane Yip1 family protein)
- AT3G05280 (Integral membrane Yip1 family protein)
- AT2G18840 (Integral membrane Yip1 family protein)
- AT4G30260 (Integral membrane Yip1 family protein)

MapMan bin: Vesicle trafficking > exocytic trafficking > secretory vesicle trafficking
Identifier: 22.5.3
Parent bin: Vesicle trafficking > exocytic trafficking
Child terms with annotated genes: Vesicle trafficking > exocytic trafficking > secretory vesicle trafficking > membrane trafficking factor (GFS9) (1); Vesicle trafficking > exocytic trafficking > secretory vesicle trafficking > ECHIDNA-YIP trafficking complex (5)
